Gut microbiome atlas model msp_0628: Aminobenzoate degradation
Organism: Muribaculaceae bacterium sp1 (metagenomic species pangenome msp_0628)
4 reactions.
The model file names no subsystems; reactions are grouped by the subsystem or pathway that their identifiers have in BiGG, VMH, KEGG or MetaCyc, so a group may be only a fragment of its pathway.

reaction | equation | compartment | EC | gene rule | PMID
rxn02808: anthranilyl-CoA,NADH:oxygen oxidoreductase (de-aromatizing) | 2 NADH + O2 + 2 H+ + Anthranilyl-CoA => H2O + 2 NAD + 2-Amino-5-oxo-cyclohex-1-enecarboxy-CoA | cytosol | 1.14.13.40 | - | -
rxn02809: anthranilyl-CoA,NADH:oxygen oxidoreductase (de-aromatizing) | 2 NADPH + O2 + 2 H+ + Anthranilyl-CoA => H2O + 2 NADP + 2-Amino-5-oxo-cyclohex-1-enecarboxy-CoA | cytosol | 1.14.13.40 | - | -
rxn03870: Nitrile aminohydrolase | 2 H2O + Cyanobenzene <=> NH3 + Benzoate | cytosol | 3.5.5.1 | - | -
rxn07623: 3-hydroxy-5-oxohexanoyl-CoA:acetate CoA-transferase | Acetyl-CoA + 3-Hydroxy-5-oxohexanoate <=> Acetate + 3-Hydroxy-5-oxohexanoyl-CoA | cytosol | 2.8.3.8 | - | -